Organism: Bacillus mesophilum. Proteins placed by automatic annotation (unreviewed entries).

Sub-pathway: D-alanine from L-alanine
Step 1 of 1: alanine racemase (EC 5.1.1.1). Genes: F7732_18105 (A0A7V7RIW9), vanT (F7732_15425, A0A7V7RKV6)
  L-alanine = D-alanine [RHEA:20249]

Pathway: D-alanine biosynthesis (amino-acid biosynthesis) in Bacillus mesophilum.
